Organism: Arthrobacter woluwensis. Proteins placed by automatic annotation (unreviewed entries).

Sub-pathway: S-adenosyl-L-methionine from L-methionine
Step 1 of 1: methionine adenosyltransferase (EC 2.5.1.6). Genes: metK (SAMN04489745_2218, A0A1H4Q8V8)
  L-methionine + ATP + H2O = S-adenosyl-L-methionine + phosphate + diphosphate [RHEA:21080]

Pathway: S-adenosyl-L-methionine biosynthesis (amino-acid biosynthesis) in Arthrobacter woluwensis.
